A KEGG organism pathway
Organism: Daucus carota (carrot) (Eukaryotes > Plants > Eudicots > Parsley family)
Projected from a reference pathway through KEGG orthologs, so not all of it need apply to this organism.

## Reactions
- Cadaverine => 5-Aminopentanal. Cadaverine + H2O + Oxygen <=> 5-Aminopentanal + Ammonia + Hydrogen peroxide (R06740, EC 1.4.3.21). Catalysed by primary-amine oxidase: 108196758, 108197671, 108199578, 108209440, 108223494, 108227711.
- Phenylpyruvate => Phenyllactate. Phenyllactate + NAD+ <=> Phenylpyruvate + NADH + H+ (R01370, EC 1.1.1.237). Catalysed by hydroxyphenylpyruvate reductase: 108209340.
- Phenylpyruvate => Phenyllactate. Phenyllactate + NADP+ <=> Phenylpyruvate + NADPH + H+ (R01371, EC 1.1.1.237). Catalysed by hydroxyphenylpyruvate reductase: 108209340.
- L-Phenylalanine <=> Phenylpyruvate. L-Phenylalanine + 2-Oxoglutarate <=> Phenylpyruvate + L-Glutamate (R00694, EC 2.6.1.1, 2.6.1.5, 2.6.1.9). Catalysed by aspartate aminotransferase, chloroplastic: 108205030; tyrosine aminotransferase: 108205473, 108216623, 108224044, 108224339; histidinol-phosphate aminotransferase: 108197048; aspartate aminotransferase, cytoplasmic: 108204943, 108214974; aspartate aminotransferase, mitochondrial: 108225092; bifunctional aspartate aminotransferase and glutamate/aspartate-prephenate aminotransferase: 108204769.
- N-Methylputrescine => 1-Methylpyrrolinium. N-Methylputrescine + Oxygen + H+ <=> 1-Methylpyrrolinium + Hydrogen peroxide + Ammonia (R04027, EC 1.4.3.21). Catalysed by primary-amine oxidase: 108196758, 108197671, 108199578, 108209440, 108223494, 108227711.
- Tropinone => Tropine. Tropine + NADP+ <=> Tropinone + NADPH + H+ (R02832, EC 1.1.1.206). Catalysed by tropinone reductase I: 108196601, 108197361, 108199399, 108209092, 108209386, 108210922, 108211415, 108211614, 108214476, 108219257.

This pathway is Tropane, piperidine and pyridine alkaloid biosynthesis - Daucus carota (carrot).
KEGG pathway dcr00960
Class: Metabolism > Biosynthesis of other secondary metabolites
